FoF1-type ATP synthase in Exiguobacterium sibiricum 255-15

Genome GCF_000019905.1 (Bacilli); 8 of 12 orthologous groups present.

- AtpA, FoF1-type ATP synthase, alpha subunit (COG0056; EC 7.1.2.2): EXIG_RS13605 (WP_012371542.1, 502 aa)
  ATP + H2O + 4 H(+)(in) = ADP + phosphate + 5 H(+)(out)
- AtpD, FoF1-type ATP synthase, beta subunit (COG0055; EC 7.1.2.2): EXIG_RS13595 (WP_012371540.1, 472 aa)
  ATP + H2O + 4 H(+)(in) = ADP + phosphate + 5 H(+)(out)
- AtpG, FoF1-type ATP synthase, gamma subunit (COG0224; EC 7.1.2.2): EXIG_RS13600 (WP_012371541.1, 283 aa)
  ATP + H2O + 4 H(+)(in) = ADP + phosphate + 5 H(+)(out)
- AtpH, FoF1-type ATP synthase, delta subunit (COG0712; EC 7.1.2.2): EXIG_RS13610 (WP_012371543.1, 177 aa)
  ATP + H2O + 4 H(+)(in) = ADP + phosphate + 5 H(+)(out)
- AtpC, FoF1-type ATP synthase, epsilon subunit (COG0355; EC 7.1.2.2): EXIG_RS13590 (WP_012371539.1, 137 aa)
  ATP + H2O + 4 H(+)(in) = ADP + phosphate + 5 H(+)(out)
- AtpB, FoF1-type ATP synthase, membrane subunit a (COG0356; EC 7.1.2.2): EXIG_RS13625 (WP_012371546.1, 247 aa)
  ATP + H2O + 4 H(+)(in) = ADP + phosphate + 5 H(+)(out)
- AtpF, FoF1-type ATP synthase, membrane subunit b or b' (COG0711; EC 7.1.2.2): EXIG_RS13615 (WP_012371544.1, 177 aa)
  ATP + H2O + 4 H(+)(in) = ADP + phosphate + 5 H(+)(out)
- AtpE, FoF1-type ATP synthase, membrane subunit c/Archaeal/vacuolar-type H+-ATPase, subunit K (COG0636; EC 7.1.2.2): EXIG_RS13620 (WP_012371545.1, 70 aa)
  ATP + H2O + 4 H(+)(in) = ADP + phosphate + 5 H(+)(out)
Not found in this genome: AtpI (COG3312), AtpZ (COG5336), Atp1 (COG5756), AtpR (COG5757)
